One subsystem of Gut microbiome atlas model msp_2000, a genome-scale metabolic model of unclassified Phascolarctobacterium (metagenomic species pangenome msp_2000): 5 reactions.
The model file names no subsystems; reactions are grouped by the subsystem or pathway that their identifiers have in BiGG, VMH, KEGG or MetaCyc, so a group may be only a fragment of its pathway.

- H2O + Selenomethionine ⇌ NH3 + 2-Oxobutyrate + Methaneselenol in the cytosol. Selenomethionine methanethiol-lyase (deaminating) (EC 4.4.1.11), no gene assigned.
- Selenocysteine + O-Succinylhomoserine ⇌ Succinate + H+ + Selenocystathionine in the cytosol. O-Succinyl-L-homoserine succinate-lyase (adding cysteine) (EC 2.5.1.48), no gene assigned.
- Selenocysteine + O-Phosphorylhomoserine ⇌ Phosphate + H+ + Selenocystathionine in the cytosol. O-Phosphorylhomoserine succinate-lyase (adding cysteine) (EC 2.5.1.48), no gene assigned.
- 3 NADPH + 3 H+ + Selenite → 3 H2O + 3 NADP + Selenide in the cytosol. Hydrogen selenide:NADP+ oxidoreductase (EC 1.8.1.-), no gene assigned.
- H2O + ATP + Selenide ⇌ Phosphate + AMP + 2 H+ + Selenophosphate in the cytosol. ATP:selenide, water phosphotransferase (EC 2.7.9.3), no gene assigned.

Subsystem: Selenocompound metabolism